Xylene degradation - Desulfosarcina alkanivorans
KEGG pathway dalk00622
Organism: Desulfosarcina alkanivorans (Prokaryotes > Bacteria > Thermodesulfobacteriota > Desulfosarcina)
The steps and any description are KEGG's general ones. This genome's genes are matched to them by orthology.
Only part of this genome's gene assignments is listed here.
Class: Metabolism > Xenobiotics biodegradation and metabolism

Reactions:
  2-Hydroxy-5-methyl-cis,cis-muconate <=> 2-Oxo-5-methyl-cis-muconate (R05389, EC 5.3.2.6). Catalysed by 4-oxalocrotonate tautomerase: DSCA_50630.
